One subsystem of EMBL GEMs Gemmobacter aquatilis DSM 3857, a genome-scale metabolic model of Gemmobacter aquatilis DSM 3857: 12 reactions and 14 genes.
The model file names no subsystems; reactions are grouped by the subsystem or pathway that their identifiers have in BiGG, VMH, KEGG or MetaCyc, so a group may be only a fragment of its pathway.

reaction | equation | compartment | EC | gene rule | PMID
Aspartate kinase | L-Aspartate + ATP <-> 4-Phospho-L-aspartate + ADP | cytosol | 2.7.2.4 | WP_091298801.1 | -
Aspartate-semialdehyde dehydrogenase | L-Aspartate 4-semialdehyde + NADP+ + Phosphate <-> 4-Phospho-L-aspartate + H+ + NADPH | cytosol | 1.2.1.11 | WP_091296650.1 | -
Homoserine dehydrogenase (NADPH) | L-Homoserine + NADP+ <-> L-Aspartate 4-semialdehyde + H+ + NADPH | cytosol | 1.1.1.3 | WP_091299330.1 | -
Dihydrodipicolinate synthase | L-Aspartate 4-semialdehyde + Pyruvate -> 2,3-Dihydrodipicolinate + H+ + 2 H2O | cytosol | - | WP_091296308.1 or WP_091301779.1 | -
Dihydrodipicolinate reductase (NADPH) | 2,3-Dihydrodipicolinate + H+ + NADPH -> NADP+ + 2,3,4,5-Tetrahydrodipicolinate | cytosol | 1.3.1.26 | WP_091296688.1 | -
Tetrahydrodipicolinate succinylase | H2O + Succinyl-CoA + 2,3,4,5-Tetrahydrodipicolinate -> CoA + N-Succinyl-2-L-amino-6-oxoheptanedioate | cytosol | 2.3.1.117 | WP_091302437.1 | -
Succinyldiaminopimelate transaminase | 2-Oxoglutarate + N-Succinyl-LL-2,6-diaminoheptanedioate <-> L-Glutamate + N-Succinyl-2-L-amino-6-oxoheptanedioate | cytosol | 2.6.1.17 | WP_091299894.1 or WP_091302279.1 | -
Homoserine kinase | ATP + L-Homoserine -> ADP + H+ + O-Phospho-L-homoserine | cytosol | 2.7.1.39 | - | -
Threonine synthase | H2O + O-Phospho-L-homoserine -> Phosphate + L-Threonine | cytosol | 4.2.3.1 | WP_091298825.1 | -
Succinyl-diaminopimelate desuccinylase | H2O + N-Succinyl-LL-2,6-diaminoheptanedioate -> LL-2,6-Diaminoheptanedioate + Succinate | cytosol | 3.5.1.18 | WP_091302480.1 or WP_091303156.1 | -
Diaminopimelate epimerase | LL-2,6-Diaminoheptanedioate <-> Meso-2,6-Diaminoheptanedioate | cytosol | 5.1.1.7 | WP_091296564.1 | -
Diaminopimelate decarboxylase | Meso-2,6-Diaminoheptanedioate + H+ -> CO2 + L-Lysine | cytosol | 4.1.1.20 | WP_091302936.1 | -

Genes: WP_091296650.1, WP_091298801.1, WP_091302936.1, WP_091296564.1, WP_091296688.1, WP_091296308.1, WP_091301779.1, WP_091299330.1, WP_091302480.1, WP_091303156.1, WP_091299894.1, WP_091302279.1, WP_091302437.1, WP_091298825.1

Subsystem: Threonine and Lysine Metabolism